A KEGG organism pathway
Organism: Pseudocoprococcus catus (Prokaryotes > Bacteria > Clostridia > Pseudocoprococcus)
Projected from a reference pathway through KEGG orthologs, so not all of it need apply to this organism.

## Interactions and regulation (reference wiring, genes placed by orthology)
- Key: -> activation, -| inhibition, => induced expression, =| repressed expression, --- binding, -+- dissociation, ..> indirect effect, -/- lost interaction, ... state change.
- CC1_13380 [ptsI] -> CC1_01430 [ptsH] group (CC1_01430 [ptsH], CC1_13360 [ptsH], CC1_16430 [ptsH], CC1_23360 [ptsH], CC1_24880 [ptsH], CC1_32480 [ptsH]) (phosphorylation)
- CC1_01430 [ptsH] group -> CC1_06480 [ptsG] (phosphorylation)
- CC1_06480 [ptsG] is linked to D-Glucose 6-phosphate (relation type not given)
- CC1_01430 [ptsH] group -> CC1_13350 [fruA] (phosphorylation)
- CC1_13340 [fruK] is linked to beta-D-Fructose 1,6-bisphosphate (relation type not given)
- D-Glucose/D-Glucoside is linked to CC1_06480 [ptsG] (relation type not given)

## Genes
- CC1_13380: phosphoenolpyruvate--protein phosphotransferase [K08483; EC 2.7.3.9]
- CC1_01430: Phosphotransferase System HPr (HPr) Family [K02784]
- CC1_13360: Phosphotransferase System HPr (HPr) Family [K02784]
- CC1_16430: Phosphotransferase System HPr (HPr) Family [K02784]
- CC1_23360: Phosphotransferase System HPr (HPr) Family [K02784]
- CC1_24880: PTS HPr component phosphorylation site. [K02784]
- CC1_32480: Phosphotransferase System HPr (HPr) Family [K02784]
- CC1_06480: PTS system, glucose subfamily, IIA component [K20118; EC 2.7.1.199]
- CC1_13350: PTS system D-fructose-specific IIA component (F1P-forming), Frc family (TC 4.A.2.1.4)/PTS system D-fructose-specific IIB component (F1P-forming), Frc family (TC 4.A.2.1.4)/PTS system D-fructose-specific IIC component (F1P-forming), Frc family (TC 4.A.2.1.4) [K02770; EC 2.7.1.202]
- CC1_13340: fructose-1-phosphate kinase [K00882; EC 2.7.1.56]

Name of this pathway: Phosphotransferase system (PTS) - Pseudocoprococcus catus
KEGG pathway cct02060
Class: Environmental Information Processing > Membrane transport
